Organism: Lupinus albus
Source: MapMan bin assignment (PLAZA 5.0)

Iron chelator transporter (10):
Lalb_Chr00c01g0403791, Lalb_Chr02g0149591, Lalb_Chr08g0239951, Lalb_Chr11g0067151, Lalb_Chr14g0370221, Lalb_Chr15g0084861, Lalb_Chr15g0085461, Lalb_Chr17g0337931, Lalb_Chr17g0338021, Lalb_Chr21g0311631

Oligopeptide transporter (16):
Lalb_Chr02g0155641, Lalb_Chr02g0155651, Lalb_Chr02g0155671, Lalb_Chr02g0155681, Lalb_Chr02g0155711, Lalb_Chr02g0155721, Lalb_Chr04g0247801, Lalb_Chr10g0107471, Lalb_Chr11g0064801, Lalb_Chr11g0064811, Lalb_Chr12g0195971, Lalb_Chr13g0304351, Lalb_Chr14g0362661, Lalb_Chr16g0391341, Lalb_Chr18g0060341, Lalb_Chr25g0287411

MapMan bin: Solute transport > carrier-mediated transport > OPT family
Identifier: 24.2.10
Parent bin: Solute transport > carrier-mediated transport
Child terms with annotated genes: Solute transport > carrier-mediated transport > OPT family > iron chelator transporter (YSL) (10); Solute transport > carrier-mediated transport > OPT family > oligopeptide transporter (OPT) (16)
